One subsystem of EMBL GEMs Halobacillus halophilus DSM 2266 type strain DSM 2266, a genome-scale metabolic model of Halobacillus halophilus DSM 2266 type strain DSM 2266: 3 reactions and 3 genes.
The model file names no subsystems; reactions are grouped by the subsystem or pathway that their identifiers have in BiGG, VMH, KEGG or MetaCyc, so a group may be only a fragment of its pathway.

1. Butyrate kinase, EC 2.7.2.7
   ATP + Butyrate (n-C4:0) -> ADP + Butanoyl phosphate  (cytosol)
   Genes: WP_014643691.1

2. Phosphate butyryltransferase, EC 2.3.1.19
   Butanoyl-CoA + Phosphate <-> CoA + Butanoyl phosphate  (cytosol)
   Genes: WP_014643693.1 or WP_014644881.1

3. HCO3 equilibration reaction, EC 4.2.1.1
   CO2 + H2O <-> H+ + Bicarbonate  (cytosol)
   Genes: none (spontaneous)

Subsystem: Butanoate metabolism